Pectobacterium carotovorum subsp. carotovorum 67
================================================

Carbohydrate-active enzymes of this genome, by CAZy family (locus or protein name [GenBank protein]).
Taxonomy ID: 555
Lineage: cellular organisms; Bacteria; Pseudomonadati; Pseudomonadota; Gammaproteobacteria; Enterobacterales; Pectobacteriaceae; Pectobacterium; Pectobacterium carotovorum
Glycoside Hydrolases (GH) in 37 proteins; GlycosylTransferases (GT) in 32 proteins; Polysaccharide Lyases (PL) in 11 proteins; Carbohydrate Esterases (CE) in 4 proteins; Carbohydrate-Binding Modules (CBM) in 10 proteins

GH1
  EGD00_14045 [QDX97972.1]
  EGD00_04060 [QDX96493.1]
  EGD00_18925 [QDX98675.1]
  EGD00_14940 [QDX98109.1]
  EGD00_15050 [QDX98128.1]
  EGD00_00165 [QDX95926.1]
GH3
  EGD00_13660 (BglX) [QDX97914.1]
GH4
  EGD00_06095 [QDX96780.1]
  EGD00_09450 [QDX97263.1]
GH5+CBM3
  EGD00_10135 [QDX97359.1]
GH8
  EGD00_00460 [QDX95966.1]
GH12
  EGD00_13890 [QDX97950.1]
GH13
  EGD00_09465 [QDX97266.1]
GH23
  EGD00_13605 [QDX97905.1]
  EGD00_03045 [QDX96345.1]
  EGD00_17315 (MltC) [QDX98444.1]
  EGD00_05940 (MltF) [QDX96754.1]
GH23+CBM50+CBM50
  EGD00_05460 [QDX96685.1]
GH24
  EGD00_18710 [QDX98646.1]
GH28
  EGD00_16170 [QDX98291.1]
  EGD00_06765 [QDX96882.1]
GH36
  EGD00_18425 [QDX98609.1]
GH42
  EGD00_06345 [QDX96821.1]
GH43+CBM91
  EGD00_03320 [QDX96387.1]
GH53
  EGD00_06350 [QDX96822.1]
GH53+CBM13
  EGD00_17935 [QDX98533.1]
GH73
  EGD00_08715 (FlgJ) [QDX97146.1]
GH77
  EGD00_01640 [QDX96146.1]
GH88
  EGD00_01475 [QDX96121.1]
GH103
  EGD00_16725 [QDX98368.1]
GH105
  EGD00_04500 [QDX96557.1]
  EGD00_03800 [QDX96457.1]
GH186
  EGD00_09100 [QDX99316.1]
GHnc
  EGD00_08155 [QDX97063.1]
  EGD00_09230 (MltG) [QDX97233.1]
GT1
  EGD00_05225 [QDX96653.1]
GT2
  EGD00_08900 [QDX97180.1]
  EGD00_22295 [QDX99185.1]
  EGD00_09105 (MdoH) [QDX97210.1]
  EGD00_21410 [QDX99055.1]
  EGD00_00470 [QDX95967.1]
  EGD00_08825 [QDX97167.1]
  EGD00_06515 [QDX96851.1]
  EGD00_15115 (fragment) [QDX99373.1]
GT4
  EGD00_15120 (fragment) [QDX98138.1]
  EGD00_15125 (fragment) [QDX98139.1]
  EGD00_08830 (fragment) [QDX97168.1]
GT5
  EGD00_01605 (GlgA) [QDX96140.1]
GT8
  EGD00_21390 [QDX99051.1]
GT9
  EGD00_21375 (RfaQ) [QDX99050.1]
  EGD00_21365 (RfaC) [QDX99048.1]
  EGD00_21360 (RfaF) [QDX99047.1]
  EGD00_21425 [QDX99058.1]
GT19
  EGD00_17000 [QDX98405.1]
GT25
  EGD00_21405 [QDX99054.1]
GT26
  EGD00_01200 [QDX96080.1]
GT28
  EGD00_03470 (MurG) [QDX96412.1]
GT30
  EGD00_21415 [QDX99056.1]
GT35
  EGD00_01635 [QDX96145.1]
  EGD00_01610 [QDX96141.1]
GT51
  EGD00_20375 [QDX98898.1]
GT56
  EGD00_01190 [QDX96079.1]
GT81
  EGD00_11220 [QDX97531.1]
GT118
  EGD00_15135 [QDX98141.1]
GT119
  EGD00_15780 (RodA) [QDX98235.1]
GT121
  EGD00_21370 [QDX99049.1]
GTnc
  EGD00_15155 (PseG) [QDX98145.1]
PL1
  EGD00_02060 [QDX96202.1]
  EGD00_02055 [QDX96201.1]
  EGD00_02050 [QDX96200.1]
  EGD00_14505 [QDX98044.1]
PL2
  EGD00_10740 [QDX97458.1]
PL3
  EGD00_16695 [QDX98365.1]
  EGD00_10710 [QDX97455.1]
PL9
  EGD00_12630 [QDX97751.1]
PL22
  EGD00_12105 [QDX97671.1]
PL35
  EGD00_01505 [QDX96126.1]
PL38
  EGD00_20370 [QDX98897.1]
CE4
  EGD00_18250 (PuuE) [QDX98581.1]
CE8
  EGD00_21675 [QDX99093.1]
  EGD00_05970 [QDX96758.1]
CE9
  EGD00_15635 [QDX99374.1]
CBM32
  EGD00_18555 [QDX98625.1]
CBM48+GH13
  EGD00_01590 (GlgB) [QDX96137.1]
  EGD00_01595 (GlgX) [QDX96138.1]
CBM50
  EGD00_04650 (NlpD) [QDX96579.1]
CBM50+CBM50
  EGD00_02865 (AmiB) [QDX96317.1]
CBM63
  EGD00_11110 [QDX97512.1]